Pathway: Teichoic acid biosynthesis - Caenibius sp. WL
KEGG pathway caen00552
Organism: Caenibius sp. WL (Prokaryotes > Bacteria > Alphaproteobacteria > Caenibius)
Projected from a reference pathway through KEGG orthologs, so not all of it need apply to this organism.
Only part of this genome's gene assignments is listed here.
Class: Metabolism > Glycan biosynthesis and metabolism

Teichoic acids (TAs) are a class of cell surface glycopolymers found in the cell wall of Gram-positive bacteria. They are anionic polymers consisting of glycerol phosphate (GroP) or ribitol phosphate (RboP) repeat units linked by phosphodiester bonds. There are two types of teichoic acids: wall teichoic acid (WTA), which is attached to peptidoglycan by a disaccharide linkage unit, and lipoteichoic acid (LTA), which is attached to the plasma membrane by the Glc-DAG anchor. The repat units of both WTA and LTA may further be modified by glycosyl residues and/or D-alanine esters, generating structural variations.

Reactions:
* di-trans,poly-cis-Undecaprenyl diphosphate => di-trans,poly-cis-Undecaprenyl phosphate. di-trans,poly-cis-Undecaprenyl diphosphate + H2O <=> di-trans,poly-cis-Undecaprenyl phosphate + Orthophosphate (R05627, EC 3.6.1.27). Catalysed by undecaprenyl-diphosphatase: K5X80_03135.
* UDP-N-acetyl-alpha-D-glucosamine => UDP-2-acetamido-4-dehydro-2,6-dideoxyglucose. UDP-N-acetyl-alpha-D-glucosamine <=> UDP-2-acetamido-4-dehydro-2,6-dideoxyglucose + H2O (R10266, EC 4.2.1.135). Catalysed by UDP-N-acetylglucosamine 4,6-dehydratase: K5X80_04180.
